# Vesicle trafficking > exocytic trafficking > secretory vesicle trafficking > membrane trafficking factor (GFS9)

Organism: Capsicum annuum
Source: MapMan bin assignment (PLAZA 5.0)

Genes assigned to this bin (1):
- CAN.G32.3

Identifier: 22.5.3.1
Parent bin: Vesicle trafficking > exocytic trafficking > secretory vesicle trafficking
